Organism: Marine Group I thaumarchaeote SCGC AAA799-E16. Proteins placed by automatic annotation (unreviewed entries).

Sub-pathway: isopentenyl diphosphate from (R)-mevalonate
Step 1 of 3: mevalonate kinase (EC 2.7.1.36). Genes: mvk (AAA799E16_00936, A0A081S661)
  (R)-mevalonate + ATP = (R)-5-phosphomevalonate + ADP + H(+) [RHEA:17065]

Pathway: isopentenyl diphosphate biosynthesis via mevalonate pathway (isoprenoid biosynthesis) in Marine Group I thaumarchaeote SCGC AAA799-E16.
